A KEGG organism pathway
Organism: Streptomyces griseoviridis (Prokaryotes > Bacteria > Actinomycetota > Streptomyces)
Projected from a reference pathway through KEGG orthologs, so not all of it need apply to this organism.

Reactions
  Aminofructose 6-phosphate => Iminoerythrose 4-phosphate. Aminofructose 6-phosphate + D-Ribose 5-phosphate <=> Iminoerythrose 4-phosphate + Sedoheptulose 7-phosphate (R06590, EC 2.2.1.1). Catalysed by transketolase: ELQ87_00350, ELQ87_01135, ELQ87_29835.

Other genes on the map
  ELQ87_38730: 3-hydroxyacyl-CoA dehydrogenase family protein [K16024]
  ELQ87_38735: acyl carrier protein [K16025]
  ELQ87_38740: acyl-CoA dehydrogenase [K16026; EC 1.2.99.11]
  ELQ87_38745: HAD-IIIC family phosphatase [K16027]

The pathway described above: Biosynthesis of ansamycins - Streptomyces griseoviridis
KEGG pathway sgd01051
Class: Metabolism > Metabolism of terpenoids and polyketides
